# Solute transport > porins > outer membrane porin (OEP37)

Organism: Brassica oleracea
Source: MapMan bin assignment (PLAZA 5.0)

Genes assigned to this bin (2):
- BolC7t45177H
- BolC3t15281H

Identifier: 24.4.5
Parent bin: Solute transport > porins
